Upstream protein: TRPV1
Organism: Homo sapiens
Modification: phosphorylation
Evidence: text mining, prediction, high-throughput screens or automatic expansion of pathway diagrams; not curated as such by hand; the effect may be indirect
Protein name: Transient receptor potential cation channel subfamily V member 1

Proteins and sites reported downstream:
- NOS3: Ser1177 [Sparser; PMID 20674858]; Ser1179 [Sparser; PMID 22451268]
- PRKCE: Ser729 [REACH; PMID 26171233]
- TRPV1: Thr705 [REACH; PMID 25868381]